Base excision repair - Encephalitozoon hellem
KEGG pathway ehe03410
Organism: Encephalitozoon hellem (Eukaryotes > Fungi > Fungi incertae sedis > Microsporidia)
Genes are placed on KEGG's reference pathway by orthology. The organism may not use every step.
Class: Genetic Information Processing > Replication and repair

[Genes]
EHEL_080740: 8-oxoguanine DNA glycosylase [K03660; EC 3.2.2.-, 4.2.99.18]
EHEL_080840: endonuclease III [K10773; EC 3.2.2.-, 4.2.99.18]
EHEL_100530: uracil-DNA glycosylase [K03648; EC 3.2.2.27]
EHEL_070110: DNA-3'-phosphatase [K08073; EC 3.1.3.32, 2.7.1.78]
EHEL_090430: DNA polymerase type-B delta catalytic subunit [K02327; EC 2.7.7.7]
EHEL_090740: DNA polymerase delta subunit B [K02328]
EHEL_101230: DNA polymerase epsilon [K02324; EC 2.7.7.7]
EHEL_050370: DNA polymerase alpha/epsilon-like protein [K02325; EC 2.7.7.7]
EHEL_051130: putative proliferating cell nuclear antigen [K04802]
EHEL_051660: putative DNA replication factor C complex large subunit [K10754]
EHEL_020610: hypothetical protein [K10755]
EHEL_091350: replication factor C small subunit [K10755]
EHEL_020220: replication factor C small subunit [K10756]
EHEL_100780: replication factor C small subunit [K10756]
EHEL_030980: flap endonuclease-1 [K04799; EC 3.1.-.-]
EHEL_021150: DNA ligase [K10747; EC 6.5.1.1, 6.5.1.6, 6.5.1.7]
EHEL_061340: exonuclease III [K01142; EC 3.1.11.2]
EHEL_111440: putative endonuclease [K01151; EC 3.1.21.2]
